A KEGG organism pathway
Organism: Pseudomonas hefeiensis (Prokaryotes > Bacteria > other Gammaproteobacteria > Pseudomonas)
Projected from a reference pathway through KEGG orthologs, so not all of it need apply to this organism.

Interactions and regulation (reference wiring, genes placed by orthology)
- Key: -> activation, -| inhibition, => induced expression, =| repressed expression, --- binding, -+- dissociation, ..> indirect effect, -/- lost interaction, ... state change.
- PSH57_10050 [ampC] -| beta-Lactam antibiotics
- beta-Lactam antibiotics -> PSH57_22725 [ampG] (indirect effect)
- PSH57_22725 [ampG] -> nagZ (indirect effect)

Genes
- PSH57_22725: AmpG family muropeptide MFS transporter [K08218]
- nagZ (PSH57_09090): beta-N-acetylhexosaminidase [K01207; EC 3.2.1.52]
- PSH57_10050: beta-lactamase [K01467; EC 3.5.2.6]

This pathway is beta-Lactam resistance - Pseudomonas hefeiensis.
KEGG pathway phef01501
Class: Human Diseases > Drug resistance: antimicrobial

The beta-lactam antibiotics are the most widely used group of antibiotics, which exert their effect by interfering with the structural crosslinking of peptidoglycans in bacterial cell walls. Over the past decades, a rapid increase in the number of beta-lactam-resistant clinical isolates is observed. Bacterial resistance to beta-lactam antibiotics can be achieved by any of the following strategies: producing inactivating enzymes called beta-lactamases, altering the beta-lactam targets of penicillin-binding proteins (PBPs), reducing transport of beta-lactams into the periplasmic space via changes in porins, and using the mechanisms for exclusion of beta-lactams by way of efflux pumps. Resistance may result from intrinsic properties of organisms, through gene mutations, and through plasmid- and transposon-specified genes.
